cbln1
Organism: Danio rerio

Ligands in cell-cell communication lists:
- nrxn1a (Neurexin-1a): listed by ConnectomeDB2025; inferred from the human pair; PMID 20537373